Tetrahydrofolylpolyglutamate biosynthesis in Macrostomum lignano

Class: Cofactor biosynthesis. Proteins placed by automatic annotation (unreviewed entries).

Member: tetrahydrofolate synthase (EC 6.3.2.17). Genes: A0A1I8IEB3, BOX15_Mlig008672g2 (A0A267E3L3), BOX15_Mlig022544g2 (A0A267FTE8), BOX15_Mlig004125g1 (A0A267GDM9), BOX15_Mlig031227g1 (A0A267GLZ5)
  (6S)-5,6,7,8-tetrahydrofolyl-(gamma-L-Glu)(n) + L-glutamate + ATP = (6S)-5,6,7,8-tetrahydrofolyl-(gamma-L-Glu)(n+1) + ADP + phosphate + H(+) [RHEA:10580]
Other members. Genes: A0A1I8GA19, A0A1I8J9R5
